Pathway: Novobiocin biosynthesis - Campylobacter porcelli
KEGG pathway camy00401
Organism: Campylobacter porcelli (Prokaryotes > Bacteria > Campylobacterota > Campylobacter)
Projected from a reference pathway through KEGG orthologs, so not all of it need apply to this organism.
Class: Metabolism > Biosynthesis of other secondary metabolites

[Reactions]
* L-Tyrosine <=> 3-(4-Hydroxyphenyl)pyruvate. L-Tyrosine + 2-Oxoglutarate <=> 3-(4-Hydroxyphenyl)pyruvate + L-Glutamate (R00734, EC 2.6.1.1, 2.6.1.9). Catalysed by aspartate aminotransferase: aspB (CSUIS_0738); histidinol-phosphate aminotransferase: hisC (CSUIS_0191).
* Prephenate => 3-(4-Hydroxyphenyl)pyruvate. Prephenate + NAD+ <=> 3-(4-Hydroxyphenyl)pyruvate + CO2 + NADH + H+ (R01728, EC 1.3.1.12). Catalysed by prephenate dehydrogenase: tyrA (CSUIS_1401).
